Organism: Paramylibacter kogurei. Proteins placed by automatic annotation (unreviewed entries).

Other members. Genes: BFP76_05825 (A0A2G5K5A3)

Pathway: urate degradation (purine metabolism) in Paramylibacter kogurei.
